Target: Sae1
Organism: Mus musculus (translated from human by orthology)
Evidence: text mining, prediction, high-throughput screens or automatic expansion of pathway diagrams; not curated as such by hand
Identifier: Q9R1T2
Protein name: SUMO-activating enzyme subunit 1

Text-mined or predicted regulation:
Myc (Myc proto-oncogene protein) induces transcription of Sae1 [ENCODE-proximal, ExTRI; PMID 22679563]
Zbtb17 (Zinc finger and BTB domain-containing protein 17) induces transcription of Sae1 [ExTRI; PMID 17164289]
Transcription factors without a cited paper, each regulates transcription of Sae1: Bhlhe40, E2f1, Etv1, Gabpa, Klf5, Satb1, Tbp, Tfdp1, Zkscan1, Znf318 [ReMap, DoRothEA confidence D]; Cebpa, Ctcf, Esr1, Ets1, Foxa1, Gata3, Hnf4a, Mitf, Runx1, Stat1, Tfap2c [PAZAR, DoRothEA confidence D]; Max, Usf1 [ENCODE-proximal]; Srf [ARACNe-GTEx, ReMap, DoRothEA confidence C]; Usf2 [ENCODE-proximal, ReMap, DoRothEA confidence D]